Pathway: Ascorbate and aldarate metabolism - Hydrogenophaga pseudoflava
KEGG pathway hpse00053
Organism: Hydrogenophaga pseudoflava (Prokaryotes > Bacteria > Betaproteobacteria > Hydrogenophaga)
Derived from the reference map by orthology, which does not show that the pathway is active here.
Class: Metabolism > Carbohydrate metabolism

UDP-GlcA/GalA biosynthesis, UDP-Glc => UDP-GlcA => UDP-GalA (module M00999, complete in this genome)
1. UDP-glucose => UDP-glucuronate. UDP-glucose + H2O + 2 NAD+ <=> UDP-glucuronate + 2 NADH + 2 H+ (R00286, EC 1.1.1.22). Catalysed by UDPglucose 6-dehydrogenase: ugd (HPF_17805).
2. UDP-glucuronate <=> UDP-D-galacturonate (R01385, EC 5.1.3.6). Catalysed by UDP-glucuronate 4-epimerase: HPF_22570.

Further reactions
L-Gulonate <=> L-Gulono-1,4-lactone. L-Gulono-1,4-lactone + H2O <=> L-Gulonate (R02933, EC 3.1.1.17). Catalysed by gluconolactonase: HPF_08000.
D-Glucuronolactone <=> D-Glucarate. D-Glucuronolactone + NAD+ + 2 H2O <=> D-Glucarate + NADH + H+ (R02957, EC 1.2.1.3). Catalysed by aldehyde dehydrogenase (NAD+): alkH (HPF_13170).
D-Glucarate <=> 5-Dehydro-4-deoxy-D-glucarate. D-Glucarate <=> 5-Dehydro-4-deoxy-D-glucarate + H2O (R02752, EC 4.2.1.40). Catalysed by glucarate dehydratase: gudD1 (HPF_05145), gudD2 (HPF_05165).
5-Dehydro-4-deoxy-D-glucarate <=> 2,5-Dioxopentanoate. 5-Dehydro-4-deoxy-D-glucarate <=> 2,5-Dioxopentanoate + H2O + CO2 (R02279, EC 4.2.1.41). Catalysed by 5-dehydro-4-deoxyglucarate dehydratase: HPF_05160.
2,5-Dioxopentanoate <=> 2-Oxoglutarate. 2,5-Dioxopentanoate + NADP+ + H2O <=> 2-Oxoglutarate + NADPH + H+ (R00264, EC 1.2.1.3). Catalysed by aldehyde dehydrogenase (NAD+): alkH.
D-Glucarate <=> 2-Dehydro-3-deoxy-D-glucarate. D-Glucarate <=> 2-Dehydro-3-deoxy-D-glucarate + H2O (R08056, EC 4.2.1.40). Catalysed by glucarate dehydratase: gudD1, gudD2.
2-Dehydro-3-deoxy-L-arabinonate <=> 2,5-Dioxopentanoate. 2-Dehydro-3-deoxy-L-arabinonate <=> 2,5-Dioxopentanoate + H2O (R02278, EC 4.2.1.43). Catalysed by 2-keto-3-deoxy-L-arabinonate dehydratase: araD (HPF_09020).
D-Galacturonate => D-Galactaro-1,5-lactone. D-Galacturonate + NAD+ <=> D-Galactaro-1,5-lactone + NADH + H+ (R10841, EC 1.1.1.203). Catalysed by uronate dehydrogenase: rmlB (HPF_05190).
L-Arabinonate <=> 2-Dehydro-3-deoxy-L-arabinonate. L-Arabinonate <=> 2-Dehydro-3-deoxy-L-arabinonate + H2O (R02522, EC 4.2.1.25). Catalysed by L-arabonate dehydrase: araC (HPF_09025).
D-Galactarate <=> 5-Dehydro-4-deoxy-D-glucarate. D-Galactarate <=> 5-Dehydro-4-deoxy-D-glucarate + H2O (R05608, EC 4.2.1.42). Catalysed by galactarate dehydratase: garD (HPF_05135).

Compounds on the reference map, across all species
Pyruvate; 2-Oxoglutarate; UDP-glucose; Ascorbate; GDP-mannose; myo-Inositol; UDP-glucuronate; D-Glucuronate; D-Arabinose; D-Xylulose 5-phosphate; L-Arabinose; D-Galacturonate; 2,5-Dioxopentanoate; L-Arabinonate; D-Tagaturonate; UDP-D-galacturonate; 3-Dehydro-L-gulonate; D-Arabinono-1,4-lactone; 5-Dehydro-4-deoxy-D-glucarate; 2-Dehydro-3-deoxy-L-arabinonate; L-Gulonate; D-Glucarate; D-Arabinonate; D-Galactarate; L-Gulono-1,4-lactone; Monodehydroascorbate; L-Ribulose 5-phosphate; L-Arabinono-1,4-lactone; L-Galactono-1,4-lactone; 2-Hydroxy-3-oxopropanoate; Threonate; L-Galactose; GDP-L-galactose; D-Glucuronolactone; beta-D-Glucuronoside; 3-Dehydro-L-threonate; L-xylo-Hexulonolactone; L-Xylulose 5-phosphate; 2-Dehydro-3-deoxy-D-xylonate; 2-Dehydro-3-deoxy-D-glucarate; 1-Phospho-alpha-D-galacturonate; (4R,5S)-4,5,6-Trihydroxy-2,3-dioxohexanoate; D-Glucuronate 1-phosphate; L-Xylonate; L-Lyxonate; Dehydroascorbate; Dehydro-D-arabinono-1,4-lactone; 3-Dehydro-L-gulonate 6-phosphate; L-Gulose; L-Gulose 1-phosphate; GDP-L-gulose; beta-L-Galactose 1-phosphate; L-Galactonate; L-Ascorbate 6-phosphate; D-Galactaro-1,5-lactone; D-Galactaro-1,4-lactone; L-Galactono-1,5-lactone

Modules complete in this genome
UDP-GlcA/GalA biosynthesis, UDP-Glc => UDP-GlcA => UDP-GalA (M00999)

Related pathways
Citrate cycle (TCA cycle); Pentose and glucuronate interconversions; Fructose and mannose metabolism; Amino sugar and nucleotide sugar metabolism; Glyoxylate and dicarboxylate metabolism
